A KEGG organism pathway
Organism: Paenibacillus xylanexedens (Prokaryotes > Bacteria > Bacilli > Paenibacillus)
Genes are placed on KEGG's reference pathway by orthology. The organism may not use every step.

Reactions
L-Glutamate => L-Glutamyl 5-phosphate. ATP + L-Glutamate <=> ADP + L-Glutamyl 5-phosphate (R00239, EC 2.7.2.11). Catalysed by glutamate 5-kinase: BS614_22265.
L-Glutamyl 5-phosphate => L-Glutamate 5-semialdehyde. L-Glutamate 5-semialdehyde + Orthophosphate + NADP+ <=> L-Glutamyl 5-phosphate + NADPH + H+ (R03313, EC 1.2.1.41). Catalysed by glutamate-5-semialdehyde dehydrogenase: BS614_22270.

The pathway described above: Carbapenem biosynthesis - Paenibacillus xylanexedens
KEGG pathway pxl00332
Class: Metabolism > Biosynthesis of other secondary metabolites

Carbapenems are broad-spectrum beta-lactam antibiotics, which are often considered as the antibiotics of last resort. A naturally occurring carbapenem, thienamycin, was first discovered in Streptomyces cattleya. This diagram shows how a simple carbapenem, carbapenem-3-carboxylate, is synthesized from malonyl-CoA and pyrroline-5-carboxylate. For structurally complex carbapenems, such as thienamycin, olivanic acid, epi-thienamycin and carbapenems of the OA-6129 group, uncertainty remains about the mechanism and timing for the inversion of the C-5 carbapenam bridgehead, the desaturation of the C-2/C-3 bond and the attachment of the C-2 and C-6 side chains.
